Organism: Marchantia polymorpha
Source: MapMan bin assignment (MapMan store resource 538)

Component NDUFB1/MNLL (1):
mapoly0008s0024

Component NDUFB11/ESSS (1):
mapoly0006s0067

Component NDUFB2/AGGG (2):
mapoly0103s0030, mapoly0108s0047

Component NDUFB3/B12 (1):
mapoly0052s0008

Component NDUFB4/B15 (2):
mapoly0005s0215, mapoly0005s0214

Component NDUFB5/SGDH (1):
mapoly0014s0206

Component NDUFB7/B18 (1):
mapoly0058s0109

Component NDUFB8/ASHI (1):
mapoly0086s0019

Component NDUFB9/B22 (1):
mapoly0002s0197

Component NDUFB10/PDSW (1):
mapoly0004s0055

MapMan bin: Cellular respiration > oxidative phosphorylation > NADH dehydrogenase complex > non-core modules > beta subcomplex
Identifier: 2.4.1.4.2
Parent bin: Cellular respiration > oxidative phosphorylation > NADH dehydrogenase complex > non-core modules
Child terms with annotated genes: Cellular respiration > oxidative phosphorylation > NADH dehydrogenase complex > non-core modules > beta subcomplex > component NDUFB1/MNLL (1); Cellular respiration > oxidative phosphorylation > NADH dehydrogenase complex > non-core modules > beta subcomplex > component NDUFB11/ESSS (1); Cellular respiration > oxidative phosphorylation > NADH dehydrogenase complex > non-core modules > beta subcomplex > component NDUFB2/AGGG (2); Cellular respiration > oxidative phosphorylation > NADH dehydrogenase complex > non-core modules > beta subcomplex > component NDUFB3/B12 (1); Cellular respiration > oxidative phosphorylation > NADH dehydrogenase complex > non-core modules > beta subcomplex > component NDUFB4/B15 (2); Cellular respiration > oxidative phosphorylation > NADH dehydrogenase complex > non-core modules > beta subcomplex > component NDUFB5/SGDH (1); Cellular respiration > oxidative phosphorylation > NADH dehydrogenase complex > non-core modules > beta subcomplex > component NDUFB7/B18 (1); Cellular respiration > oxidative phosphorylation > NADH dehydrogenase complex > non-core modules > beta subcomplex > component NDUFB8/ASHI (1); Cellular respiration > oxidative phosphorylation > NADH dehydrogenase complex > non-core modules > beta subcomplex > component NDUFB9/B22 (1); Cellular respiration > oxidative phosphorylation > NADH dehydrogenase complex > non-core modules > beta subcomplex > component NDUFB10/PDSW (1)
